glutathione biosynthesis

Organism: Zea mays Ki3
Source: MaizeGDB_E2P2_Ki3 E2P2 pathway table (computationally predicted pathway/genome database)

Identifier: GLUTATHIONESYN-PWY
Pathway class: Reductant Biosynthesis
Part of: γ-glutamyl cycle
Evidence in the reference record: experimental

Summary (from the reference record of this pathway):
General background: The tripeptide thiol glutathione (GSH; L-γ-glutamyl-L-cysteinylglycine) is ubiquitous in the vast majority of organisms. It is considered the most abundant low-molecular weight plant thiol reaching concentrations up to 2-3 mM in the cytoplasm [PMID 11489184]. In plants glutathione is linked to many processes, particularly to such involved in protection against a variety of environmental stresses [PMID 1530873]. Glutathione is an antioxidant that counteracts reactive oxygen species thus reducing oxidative stress. It is recognized as a major player in detoxifying xenobiotics [PMID 16665956] by forming less reactive or storage conjugates catalyzed by GHS S-transferases [PMID 15012285]. Glutathione has also been reported to detoxify air pollutants such as ozone and sulfur dioxide [PMID 16668420]. GHS is discussed as important storage form of reduced sulfur regulating inter-organ sulfur allocation and its biosynthesis seems to be coupled with the sulfate assimilation pathway (see sulfate reduction II (assimilatory)) [PMID 12481075]. Moreover, glutathione appears to act as signaling compound and its homeostasis is crucial for various pathways involved in cellular defense and sulfur metabolism [PMID 11997376]. Another main function of glutathione is to dispose supra-optimal concentrations of heavy metals such as cadmium that might affect enzyme functions and metabolic networks in plants. As a precursor for phytochelatin, the principal metal-binding agent in plants, glutathione is considered a vital component for the detoxification of heavy metals [PMID 16594069] [PMID 11402187]. About the pathway: The biosynthesis of glutathione is universally catalyzed in all organisms by two enzymes, glutamate-cysteine ligase [PMID 7937837] [PMID 15180996] regarded as the rate-limiting step of the pathway [PMID 1112810] and glutathione synthetase [PMID 8612643] [PMID 8914526] [PMID 15302873]. Those two steps comprise the conversion of L- glutamate, L-cysteine, glycine and 2 ATP to glutathione. The regulation of the plant enzymes is unlike those reported from other eucaryotes. For the glutamate-cysteine ligase a conformational change has been observed as means to modify enzyme activities in response to redox conditions. That differs from mammalian enzymes that regulate activity through a regulatory subunit of the enzyme [PMID 15180996].

Reactions in order:
1. L-glutamate + L-cysteine + ATP => γ-L-glutamyl-L-cysteine + ADP + phosphate + H+ (EC 6.3.2.2; GLUTCYSLIG-RXN)
   enzyme: glutamate--cysteine ligase, encoded by Zm00029ab245000, Zm00029ab278200, Zm00029ab370260
2. glycine + γ-L-glutamyl-L-cysteine + ATP => glutathione + ADP + phosphate + H+ (EC 6.3.2.3; GLUTATHIONE-SYN-RXN)
   enzyme: glutathione synthase, encoded by Zm00029ab118690, Zm00029ab118820, Zm00029ab118830, Zm00029ab118850, Zm00029ab118870, Zm00029ab118890, Zm00029ab142730, Zm00029ab412180

Genes (11): Zm00029ab245000, Zm00029ab278200, Zm00029ab370260, Zm00029ab118690, Zm00029ab118820, Zm00029ab118830, Zm00029ab118850, Zm00029ab118870, Zm00029ab118890, Zm00029ab142730, Zm00029ab412180
